Organism: Trachymyrmex cornetzi. Proteins placed by automatic annotation (unreviewed entries).

Sub-pathway: dUMP from dCTP (dUTP route)
Step 2 of 2: dUTP diphosphatase (EC 3.6.1.23). Genes: ALC57_16503 (A0A195DEM5)
  dUTP + H2O = dUMP + diphosphate + H(+) [RHEA:10248]

Pathway: dUMP biosynthesis (pyrimidine metabolism) in Trachymyrmex cornetzi.
